Pathway: Pinene, camphor and geraniol degradation - Caulobacter segnis
KEGG pathway cse00907
Organism: Caulobacter segnis (Prokaryotes > Bacteria > Alphaproteobacteria > Caulobacter)
Genes are placed on KEGG's reference pathway by orthology. The organism may not use every step.
Class: Metabolism > Metabolism of terpenoids and polyketides

[Reactions]
  3-Hydroxy-3-(4-methylpent-3-en-1-yl)glutaryl-CoA => 7-Methyl-3-oxo-6-octenoyl-CoA. 3-Hydroxy-3-(4-methylpent-3-en-1-yl)glutaryl-CoA <=> 7-Methyl-3-oxo-6-octenoyl-CoA + Acetate (R08090, EC 4.1.3.4). Catalysed by hydroxymethylglutaryl-CoA lyase: Cseg_0532.
  7-Methyl-3-oxo-6-octenoyl-CoA => 5-Methylhex-4-enoyl-CoA. 7-Methyl-3-oxo-6-octenoyl-CoA + CoA <=> 5-Methylhex-4-enoyl-CoA + Acetyl-CoA (R08091, EC 2.3.1.16). Catalysed by acetyl-CoA acyltransferase: Cseg_0226, Cseg_2368, Cseg_2529, Cseg_3584.
  5-Methyl-3-oxo-4-hexenoyl-CoA => 3-Methylcrotonyl-CoA. 5-Methyl-3-oxo-4-hexenoyl-CoA + CoA <=> 3-Methylcrotonyl-CoA + Acetyl-CoA (R08095, EC 2.3.1.16). Catalysed by acetyl-CoA acyltransferase: Cseg_0226, Cseg_2368, Cseg_2529, Cseg_3584.
  Links (R)-(+)-Citronellal and Citronellate. (R)-(+)-Citronellal + NAD+ + H2O <=> Citronellate + NADH + H+ (R08087, EC 1.2.1.-). Catalysed by citronellol/citronellal dehydrogenase: Cseg_0377.
  Links (S)-(-)-Citronellal and Citronellate. (S)-(-)-Citronellal + NAD+ + H2O <=> Citronellate + NADH + H+ (R08096, EC 1.2.1.-). Catalysed by citronellol/citronellal dehydrogenase: Cseg_0377.
  Links beta-Citronellol and (R)-(+)-Citronellal. beta-Citronellol + NAD+ <=> (R)-(+)-Citronellal + NADH + H+ (R10125, EC 1.1.1.-). Catalysed by citronellol/citronellal dehydrogenase: Cseg_0377.
  Links (-)-Citronellol and (S)-(-)-Citronellal. (-)-Citronellol + NAD+ <=> (S)-(-)-Citronellal + NADH + H+ (R10126, EC 1.1.1.-). Catalysed by citronellol/citronellal dehydrogenase: Cseg_0377.
